# ONIVA01G40640 targets (part 3 of 5)

Organism: Oryza nivara
Source: PlantRegMap
Method: promoter scan with the factor's binding motif, no further support

Genes with the motif in their promoter, continued:
ONIVA06G16840, ONIVA05G11150, ONIVA12G08570, ONIVA02G01000, ONIVA03G07920, ONIVA05G05680, ONIVA08G07890, ONIVA05G10520, ONIVA04G11220, ONIVA02G30320, ONIVA01G45480, ONIVA02G32030, ONIVA03G24690, ONIVA01G50040, ONIVA11G19280, ONIVA12G11470, ONIVA07G06790, ONIVA09G16470, ONIVA05G19520, ONIVA09G01310, ONIVA11G04390, ONIVA01G08170, ONIVA01G06490, ONIVA07G24440, ONIVA06G26430,
ONIVA07G01360, ONIVA01G10380, ONIVA01G13560, ONIVA07G13320, ONIVA03G05370, ONIVA12G09940, ONIVA02G30140, ONIVA07G13730, ONIVA01G30490, ONIVA08G24060, ONIVA10G13080, ONIVA03G19080, ONIVA02G17570, ONIVA05G20120, ONIVA01G29600, ONIVA10G11380, EPlONIG00000000140, ONIVA06G23950, ONIVA11G19030, ONIVA04G09180, ONIVA05G20410, ONIVA01G27140, ONIVA07G06970, ONIVA01G51320, ONIVA06G04110,
ONIVA05G24850, ONIVA03G23920, ONIVA06G06590, ONIVA04G22580, ONIVA02G08770, ONIVA04G26510, ONIVA07G20260, ONIVA11G00930, ONIVA10G03300, ONIVA08G18540, ONIVA02G25380, ONIVA12G08440, ONIVA04G09430, ONIVA11G08360, ONIVA01G04970, ONIVA02G35080, ONIVA01G27210, ONIVA01G42930, ONIVA09G20680, ONIVA04G11140, ONIVA01G02960, ONIVA10G16280, ONIVA03G43240, ONIVA04G15080, ONIVA06G19120,
ONIVA01G37900, ONIVA06G15110, ONIVA01G26630, ONIVA10G17550, ONIVA02G22250, ONIVA09G08720, ONIVA08G18750, ONIVA03G12950, ONIVA06G25150, ONIVA03G26140, ONIVA08G13190, ONIVA06G08380, ONIVA02G11130, ONIVA11G15360, ONIVA10G21930, ONIVA02G35770, ONIVA03G13700, ONIVA01G10040, ONIVA04G29880, ONIVA05G16860, ONIVA08G17230, ONIVA09G20360, ONIVA07G21070, ONIVA12G03940, ONIVA10G02830,
ONIVA06G29570, ONIVA01G39760, ONIVA07G05960, ONIVA02G36340, ONIVA10G12630, ONIVA02G01630, ONIVA06G13640, ONIVA11G02510, ONIVA08G08170, ONIVA11G21480, ONIVA10G08870, ONIVA05G21120, ONIVA09G06250, ONIVA01G04470, ONIVA11G19240, ONIVA02G23050, ONIVA01G24460, ONIVA01G42860, ONIVA10G13330, ONIVA05G12260, ONIVA04G14350, ONIVA08G09350, ONIVA04G13510, ONIVA12G08580, ONIVA09G10110,
ONIVA01G18990, ONIVA01G10960, ONIVA01G50300, ONIVA06G22420, ONIVA09G19510, ONIVA02G18740, ONIVA08G26300, ONIVA03G23780, ONIVA01G42620, ONIVA11G06780, EPlONIG00000000850, ONIVA01G24790, ONIVA05G20300, ONIVA05G27570, ONIVA08G20300, ONIVA05G06550, ONIVA05G10920, ONIVA01G45760, ONIVA09G07350, ONIVA05G03170, ONIVA02G27830, ONIVA09G05580, ONIVA10G17870, ONIVA02G35160, ONIVA03G12840,
ONIVA07G17560, ONIVA06G27740, ONIVA02G31300, ONIVA07G22790, ONIVA06G14750, ONIVA02G25940, ONIVA12G02420, ONIVA03G34430, ONIVA09G03590, ONIVA11G09050, ONIVA08G22390, ONIVA01G37100, ONIVA04G20640, ONIVA01G37350, ONIVA02G13490, ONIVA12G13250, ONIVA05G21880, ONIVA04G11120, ONIVA02G30040, ONIVA01G22630, ONIVA06G31210, ONIVA05G17770, ONIVA02G06920, ONIVA12G17330, ONIVA08G25730,
ONIVA03G25770, ONIVA02G10770, ONIVA03G06620, ONIVA07G19200, ONIVA05G10790, ONIVA05G17750, ONIVA04G08090, ONIVA04G11030, ONIVA01G02530, ONIVA02G05770, ONIVA08G08640, ONIVA11G15170, ONIVA08G26870, ONIVA04G02860, ONIVA10G20900, ONIVA09G19350, ONIVA08G00110, ONIVA11G19380, ONIVA11G16580, ONIVA01G28990, ONIVA05G23930, ONIVA05G28640, ONIVA03G10330, ONIVA11G11430, ONIVA11G22310,
ONIVA03G19380, ONIVA08G10590, ONIVA06G29210, ONIVA05G07730, ONIVA05G02530, ONIVA02G01650, ONIVA12G06650, ONIVA02G37000, ONIVA09G11310, ONIVA10G21120, ONIVA03G05100, ONIVA10G09460, ONIVA06G27530, ONIVA04G21900, ONIVA09G12760, ONIVA03G26760, ONIVA11G05100, ONIVA09G10800, ONIVA03G01220, ONIVA02G14610, ONIVA01G04530, ONIVA01G51180, ONIVA03G20080, ONIVA06G21760, ONIVA12G11350,
ONIVA02G37460, ONIVA01G15230, ONIVA04G30030, ONIVA02G32430, ONIVA03G22860, ONIVA04G04630, ONIVA03G05260, ONIVA01G23930, ONIVA03G31170, ONIVA03G34670, ONIVA01G11960, ONIVA03G36780, ONIVA01G18680, ONIVA05G01750, ONIVA01G11710, ONIVA03G27440, ONIVA01G31340, ONIVA05G06270, ONIVA07G13350, ONIVA07G10560, ONIVA01G36790, ONIVA03G09050, ONIVA01G51350, ONIVA04G10490, ONIVA08G05880,
ONIVA01G06200, ONIVA03G24070, ONIVA12G05740, ONIVA02G12000, ONIVA07G25840, ONIVA05G12720, EPlONIG00000000126, ONIVA07G16320, ONIVA05G02880, ONIVA04G07890, ONIVA11G15030, ONIVA11G04600, ONIVA08G01420, ONIVA01G07060, ONIVA01G46830, ONIVA08G20940, ONIVA03G16810, ONIVA02G14560, ONIVA12G14450, ONIVA01G26080, ONIVA06G01170, ONIVA08G19380, ONIVA11G11630, ONIVA08G16760, ONIVA11G14200,
ONIVA05G21030, ONIVA02G00360, ONIVA01G33030, ONIVA06G08620, ONIVA02G21570, ONIVA02G40820, ONIVA02G19250, ONIVA02G40880, ONIVA03G05850, ONIVA02G11850, ONIVA01G16800, ONIVA10G18240, ONIVA10G08780, ONIVA03G22720, ONIVA03G38000, ONIVA04G12260, ONIVA02G39250, ONIVA03G23460, ONIVA04G06390, ONIVA03G13020, ONIVA11G14630, ONIVA05G16750, ONIVA09G05880, ONIVA08G20000, ONIVA01G11390,
ONIVA01G17160, ONIVA04G08520, ONIVA04G06580, ONIVA03G25910, ONIVA10G19760, ONIVA01G43470, ONIVA02G31510, ONIVA02G27380, ONIVA10G00640, ONIVA01G28710, ONIVA12G14250, ONIVA06G12850, ONIVA05G10090, ONIVA08G05800, ONIVA11G10580, ONIVA08G01750, ONIVA04G16750, ONIVA04G23970, ONIVA05G02750, ONIVA08G00980, ONIVA07G09260, ONIVA05G26020, ONIVA08G01520, ONIVA11G15220, ONIVA08G03500,
ONIVA02G17560, ONIVA11G05590, ONIVA05G23470, ONIVA01G47420, ONIVA08G24970, ONIVA04G12820, ONIVA07G00140, ONIVA01G32940, ONIVA10G09180, ONIVA05G30230, ONIVA11G19230, ONIVA07G27010, ONIVA03G05430, ONIVA01G20180, ONIVA02G06450, ONIVA10G12290, ONIVA05G24970, ONIVA02G06500, ONIVA01G03910, ONIVA01G13080, ONIVA10G01210, ONIVA03G00530, ONIVA08G21550, ONIVA01G26440, ONIVA03G37330,
EPlONIG00000000874, ONIVA02G17780, ONIVA01G48310, ONIVA12G13940, ONIVA09G13660, ONIVA02G11720, ONIVA03G30370, ONIVA04G15500, ONIVA01G20660, ONIVA06G00270, ONIVA11G18440, ONIVA04G26040, ONIVA01G02700, ONIVA04G14500, ONIVA01G32950, ONIVA02G02420, ONIVA02G01860, ONIVA05G15030, ONIVA02G25200, ONIVA09G20430, ONIVA05G20240, ONIVA05G18070, ONIVA10G12530, ONIVA02G01640, ONIVA08G10540,
ONIVA04G20610, ONIVA04G08180, ONIVA09G06500, ONIVA12G09590, ONIVA07G21450, ONIVA05G13120, ONIVA02G38120, ONIVA10G22200, ONIVA09G19920, ONIVA01G43720, ONIVA07G01050, ONIVA08G17110, ONIVA05G22870, ONIVA04G07170, ONIVA12G01680, ONIVA11G17910, ONIVA10G11970, ONIVA03G19430, ONIVA05G20140, ONIVA12G12260, ONIVA03G35840, ONIVA02G28220, ONIVA06G16720, ONIVA06G09540, ONIVA12G17280,
ONIVA03G38610, ONIVA04G25660, ONIVA01G17890, ONIVA08G11780, EPlONIG00000001925, ONIVA03G23570, ONIVA12G10570, ONIVA10G10660, ONIVA02G33610, ONIVA05G24490, ONIVA02G18810, ONIVA02G29960, ONIVA03G35780, ONIVA04G17860, ONIVA06G10040, ONIVA09G17800, ONIVA11G15070, ONIVA05G06080, ONIVA09G14210, ONIVA01G46780, ONIVA06G10710, ONIVA01G47050, ONIVA03G35300, ONIVA01G10050, ONIVA05G04440,
ONIVA01G48130, ONIVA04G18760, ONIVA06G28880, ONIVA01G37370, EPlONIG00000001402, ONIVA01G02790, ONIVA02G14420, ONIVA03G03320, ONIVA02G25490, ONIVA05G04050, ONIVA03G35510, ONIVA08G22640, ONIVA04G12990, ONIVA04G17510, ONIVA12G13370, ONIVA01G04800, ONIVA07G11980, ONIVA07G04870, ONIVA08G03430, ONIVA02G17830, ONIVA03G04180, ONIVA06G26530, ONIVA04G25170, ONIVA06G28950, ONIVA02G04590,
ONIVA09G15970, ONIVA01G07200, ONIVA12G15070, ONIVA03G17270, ONIVA03G28740, ONIVA05G03330, ONIVA07G13110, ONIVA02G00490, ONIVA08G10240, ONIVA01G24270, ONIVA01G13870, ONIVA03G36900, ONIVA01G15000, ONIVA09G09760, ONIVA01G30290, ONIVA02G37070, ONIVA06G01260, ONIVA02G39950, ONIVA04G27920, ONIVA12G13480, ONIVA06G06610, ONIVA05G28180, ONIVA04G26410, ONIVA05G13900, ONIVA01G03020,
ONIVA09G13570, ONIVA05G29650, ONIVA01G07970, ONIVA07G08640, ONIVA01G33530, ONIVA06G28370, ONIVA05G27730, ONIVA01G45660, ONIVA06G06030, ONIVA07G19670, ONIVA06G04460, ONIVA11G10790, ONIVA01G15960, ONIVA11G17890, ONIVA10G14930, ONIVA02G11040, ONIVA03G30570, ONIVA02G26260, ONIVA11G04520, ONIVA10G06120, ONIVA02G19500, ONIVA06G21730, ONIVA04G25070, ONIVA01G25880, ONIVA04G08070,
ONIVA03G13210, ONIVA09G07630, ONIVA05G26820, ONIVA05G05220, ONIVA06G28140, ONIVA04G27880, ONIVA06G27100, ONIVA11G18970, ONIVA02G05840, ONIVA09G18410, ONIVA03G39930, ONIVA03G18670, ONIVA03G01020, ONIVA03G35800, ONIVA02G41060, ONIVA03G26210, ONIVA01G10600, ONIVA11G04350, ONIVA03G23660, ONIVA01G08180, ONIVA01G35430, ONIVA10G14650, ONIVA11G15130, ONIVA07G11870, ONIVA03G19530,
ONIVA11G09090, ONIVA12G02680, ONIVA05G10740, ONIVA03G39090, ONIVA01G39010, ONIVA03G41850, ONIVA06G03990, ONIVA07G11440, ONIVA02G18190, ONIVA03G10180, ONIVA02G14160, ONIVA01G19630, ONIVA01G19410, ONIVA09G17600, ONIVA06G22460, ONIVA05G08130, ONIVA09G12100, ONIVA09G06150, ONIVA01G15480, ONIVA03G14590, ONIVA09G17770, ONIVA06G24770, ONIVA04G11860, ONIVA11G05640, ONIVA06G13580,
ONIVA07G26180, ONIVA02G10820, ONIVA02G12810, ONIVA12G12370, ONIVA12G17970, ONIVA01G31240, ONIVA04G22030, ONIVA08G13740, ONIVA06G17450, EPlONIG00000000178, ONIVA11G01530, ONIVA02G28480, ONIVA02G33080, ONIVA10G11590, ONIVA06G09630, ONIVA12G16640, ONIVA02G25910, ONIVA02G38540, ONIVA04G11510, ONIVA02G37270, ONIVA10G03120, ONIVA05G24220, ONIVA05G29910, ONIVA05G23240, ONIVA05G02550,
ONIVA08G01570, ONIVA11G23390, ONIVA01G36850, ONIVA06G22530, ONIVA02G05120, ONIVA11G01990, ONIVA11G08950, ONIVA03G36310, ONIVA12G12820, ONIVA01G45860, ONIVA01G21030, ONIVA03G18450, ONIVA06G23360, ONIVA01G24770, ONIVA10G09500, ONIVA08G01280, ONIVA03G28350, ONIVA07G05050, ONIVA06G17640, ONIVA03G43260, ONIVA05G11530, ONIVA06G25410, ONIVA01G47450, ONIVA03G08100, ONIVA03G39810,
ONIVA01G21560, ONIVA02G25540, ONIVA05G06410, ONIVA04G23540, ONIVA03G04830, ONIVA06G14930, ONIVA10G14430, ONIVA09G00650, ONIVA03G29670, ONIVA07G23830, ONIVA02G34310, ONIVA05G18340, ONIVA01G03530, ONIVA09G15520, ONIVA04G08060, ONIVA02G23190, ONIVA09G17610, ONIVA11G21620, ONIVA08G03370, ONIVA07G10070, ONIVA02G30660, ONIVA06G14060, ONIVA04G04720, ONIVA02G30760, ONIVA02G01790,
EPlONIG00000001841, ONIVA05G26000, ONIVA12G01230, ONIVA03G16870, EPlONIG00000001670, ONIVA12G04640, ONIVA03G34990, ONIVA07G24550, ONIVA08G16770, ONIVA01G34370, ONIVA10G06780, ONIVA05G14640, ONIVA06G15450, ONIVA01G34880, ONIVA07G16130, ONIVA01G24660, ONIVA07G24890, ONIVA08G08020, ONIVA02G08050, ONIVA11G14280, ONIVA01G34140, EPlONIG00000001733, ONIVA10G09310, ONIVA01G08870, ONIVA02G25260,
ONIVA01G12520, ONIVA11G02600, ONIVA03G19830, ONIVA11G13020, ONIVA10G03200, ONIVA01G02920, ONIVA01G35460, EPlONIG00000001861, ONIVA02G15880, ONIVA05G02140, ONIVA07G23810, ONIVA03G23860, ONIVA04G28950, ONIVA07G19500, ONIVA05G25230, ONIVA09G19440, ONIVA01G05630, ONIVA05G27620, ONIVA06G02140, ONIVA09G05770, ONIVA05G26230, ONIVA02G23290, ONIVA03G00470, ONIVA01G23760, ONIVA02G28830,
ONIVA10G01630, ONIVA03G39330, ONIVA04G11550, ONIVA02G02740, ONIVA08G02440, ONIVA01G14130, ONIVA09G05370, ONIVA11G03910, ONIVA03G34590, ONIVA01G28870, ONIVA03G40810, ONIVA03G09780, ONIVA01G38910, ONIVA10G20380, ONIVA05G15240, ONIVA01G13130, ONIVA10G20550, ONIVA02G19240, ONIVA08G14410, ONIVA03G11520, ONIVA09G09340, ONIVA01G21200, ONIVA01G28820, ONIVA01G24430, ONIVA04G06790,
ONIVA07G07110, ONIVA05G02830, ONIVA01G38170, ONIVA02G02750, ONIVA07G22560, ONIVA10G04820, ONIVA10G15450, ONIVA04G06450, ONIVA01G42150, ONIVA11G12850, ONIVA12G15100, ONIVA03G33970, ONIVA01G41700, ONIVA03G06950, ONIVA02G06820, ONIVA06G04060, ONIVA04G21790, ONIVA03G43660, ONIVA05G06010, ONIVA08G01160, ONIVA02G39820, ONIVA07G12290, ONIVA08G05410, ONIVA03G16300, ONIVA01G22000,
ONIVA02G26780, ONIVA01G07180, ONIVA12G13840, ONIVA07G04360, ONIVA02G21050, ONIVA05G25460, ONIVA07G20080, ONIVA04G08230, ONIVA06G06010, ONIVA02G39390, ONIVA11G19180, ONIVA11G18810, ONIVA12G13620, ONIVA01G23240, ONIVA06G31450, ONIVA01G46330, ONIVA11G13900, ONIVA09G02000, ONIVA04G09240, ONIVA05G28660, ONIVA03G31910, ONIVA08G12980, ONIVA03G02400, ONIVA11G06350, ONIVA11G21300,
ONIVA09G09550, ONIVA11G18610, ONIVA05G22450, ONIVA07G23860, ONIVA08G15360, ONIVA02G09040, ONIVA03G21040, ONIVA01G43120, ONIVA04G26810, ONIVA01G32690, ONIVA02G17940, ONIVA09G00870, ONIVA04G05480, ONIVA09G02030, ONIVA04G05800, ONIVA08G26380, ONIVA03G33120, ONIVA08G13910, ONIVA03G15700, ONIVA07G02390, ONIVA05G02930, ONIVA02G24150, ONIVA03G07470, ONIVA01G08840, ONIVA10G16380,
ONIVA01G15140, ONIVA05G00590, ONIVA05G23180, ONIVA05G14940, ONIVA02G11590, ONIVA01G40790, ONIVA05G17450, ONIVA04G07490, ONIVA07G13240, ONIVA04G11620, ONIVA02G08980, ONIVA02G19400, ONIVA04G12200, ONIVA03G15040, ONIVA11G21440, ONIVA07G20060, ONIVA11G17690, ONIVA03G29850, ONIVA10G18660, ONIVA10G00310, ONIVA09G01980, ONIVA01G03320, ONIVA08G10780, ONIVA12G17820, ONIVA04G11530,
ONIVA02G33640, ONIVA03G15130, ONIVA03G37430, ONIVA02G21690, ONIVA09G17430, ONIVA08G16780, ONIVA01G25430, ONIVA05G25690, ONIVA04G15960, ONIVA01G03950, ONIVA04G18580, ONIVA10G02280, ONIVA01G46300, ONIVA02G27620, ONIVA12G05010, ONIVA12G07190, ONIVA02G11630, ONIVA01G40600, ONIVA02G37410, ONIVA03G39220, ONIVA03G07590, ONIVA10G17490, ONIVA07G18400, ONIVA12G16000, ONIVA01G31020,
ONIVA11G00230, ONIVA01G03920, ONIVA12G16570, ONIVA04G11740, ONIVA11G14560, ONIVA09G09080, ONIVA12G00260, ONIVA01G41280, ONIVA05G26690, ONIVA03G10390, ONIVA03G12060, ONIVA02G11920, ONIVA05G20650, ONIVA03G00580, ONIVA05G23410, ONIVA10G14780, ONIVA03G40900, ONIVA03G23720, ONIVA11G17770, ONIVA06G09720, ONIVA11G15310, ONIVA12G02160, ONIVA03G25080, ONIVA01G07760, ONIVA05G02960,
ONIVA05G13380, ONIVA09G13240, ONIVA12G02020, ONIVA08G05940, ONIVA02G01380, ONIVA03G30060, ONIVA12G14720, ONIVA07G08860, ONIVA01G10550, ONIVA06G14450, ONIVA02G16420, ONIVA07G12950, ONIVA01G41840, ONIVA02G11890, ONIVA06G25730, ONIVA01G20330, ONIVA07G23110, ONIVA03G37970, ONIVA02G31050, ONIVA04G00650, ONIVA02G33880, ONIVA12G13720, ONIVA01G35340, ONIVA03G16890, ONIVA03G29070,
ONIVA05G05500, ONIVA03G33470, ONIVA07G04860, ONIVA02G34610, ONIVA10G01230, ONIVA07G20180, ONIVA05G23760, ONIVA02G38970, ONIVA02G12350, ONIVA07G18520, ONIVA05G02050, ONIVA05G22590, ONIVA05G07910, ONIVA04G14420, ONIVA08G21650, ONIVA04G09200, ONIVA03G26420, ONIVA02G15460, ONIVA02G02320, ONIVA02G13080, ONIVA07G22940, ONIVA10G09190, ONIVA06G20620, ONIVA06G26970, ONIVA06G21700,
ONIVA02G31660, ONIVA01G18000, ONIVA09G03510, ONIVA08G10930, ONIVA09G19520, ONIVA04G26950, ONIVA04G06880, ONIVA05G15130, ONIVA06G15120, ONIVA12G03190, ONIVA02G37100, ONIVA09G13950, ONIVA02G06110, ONIVA01G08830, ONIVA01G37470, ONIVA02G38770, ONIVA09G11030, ONIVA11G23200, ONIVA12G18790, ONIVA02G21980, ONIVA09G08610, ONIVA11G23160, ONIVA07G19530, ONIVA02G23950, ONIVA03G12590,
ONIVA01G37820, ONIVA01G50860, ONIVA10G20840, ONIVA01G24440, ONIVA01G06040, ONIVA09G15440, ONIVA12G04870, ONIVA12G18260, ONIVA06G26150, ONIVA03G35440, ONIVA04G22290, ONIVA12G08050, ONIVA08G08560, ONIVA01G40970, ONIVA03G15220, ONIVA08G15990, ONIVA04G05940, ONIVA12G09530, ONIVA10G21490, ONIVA03G19120, ONIVA01G22730, ONIVA05G01370, ONIVA07G17540, ONIVA02G24670, ONIVA01G03080,
ONIVA05G09420, ONIVA05G08120, ONIVA07G20070, ONIVA02G38410, ONIVA02G25450, ONIVA01G51830, ONIVA11G02610, ONIVA03G38670, ONIVA07G04960, ONIVA01G49450, ONIVA03G25270, ONIVA12G07100, ONIVA05G27910, ONIVA02G08300, ONIVA01G12870, ONIVA01G28310, ONIVA03G01770, ONIVA02G10530, ONIVA12G12390, ONIVA01G47280, ONIVA04G11610, ONIVA03G04690, ONIVA07G17380, ONIVA07G01210, ONIVA02G27400,
ONIVA01G12750, ONIVA08G03600, ONIVA11G15120, ONIVA10G10010, ONIVA05G16580, ONIVA05G20510, ONIVA10G18620, ONIVA10G07040, EPlONIG00000000251, ONIVA04G15830, ONIVA08G03340, ONIVA10G08690, ONIVA04G28640, ONIVA05G24010, ONIVA01G45350, ONIVA03G07790, ONIVA03G25530, ONIVA12G07160, ONIVA05G06580, ONIVA07G03000, ONIVA05G05620, ONIVA07G22010, ONIVA11G04170, ONIVA03G31830, ONIVA10G16070,
ONIVA04G06210, ONIVA04G23880, ONIVA01G23290, ONIVA06G10980, ONIVA05G05880, ONIVA01G29350, ONIVA02G26990, ONIVA09G17910, ONIVA12G01920, ONIVA03G05660, ONIVA03G29550, ONIVA09G18710, ONIVA12G10760, ONIVA05G26920, ONIVA08G02360, ONIVA03G43690, ONIVA01G37160, ONIVA06G14900, ONIVA01G06290, ONIVA07G04680, ONIVA02G27210, ONIVA05G08190, ONIVA01G00190, ONIVA01G33610, ONIVA12G04030,
ONIVA01G42140, ONIVA11G18080, ONIVA01G37850, ONIVA02G22980, ONIVA07G21760, ONIVA10G06450, ONIVA03G37670, ONIVA10G20740, ONIVA07G22190, ONIVA03G42100, ONIVA04G22390, ONIVA02G21960, EPlONIG00000000028, ONIVA08G01170, ONIVA07G18660, ONIVA04G11210, ONIVA11G16330, ONIVA05G11800, ONIVA05G26380, ONIVA01G25630, ONIVA01G16410, ONIVA10G20320, ONIVA03G29310, ONIVA11G08260, ONIVA06G26640,
ONIVA01G11670, ONIVA01G05900, ONIVA06G09590, ONIVA05G26520, ONIVA03G23260, ONIVA03G06400, ONIVA04G13610, ONIVA09G09930, ONIVA08G24810, ONIVA02G03020, ONIVA11G19810, ONIVA03G30890, ONIVA08G13250, ONIVA09G05320, ONIVA07G07220, ONIVA06G19090, ONIVA04G21170, ONIVA11G01250, ONIVA01G45750, ONIVA06G15930, ONIVA10G16190, ONIVA02G16410, ONIVA06G14960, ONIVA05G14650, ONIVA04G06250,
ONIVA01G43380, ONIVA11G01730, ONIVA03G23320, ONIVA07G00960, ONIVA07G24730, ONIVA05G03370, ONIVA11G18470, ONIVA04G07640, ONIVA06G05410, ONIVA08G02600, ONIVA06G08590, ONIVA12G15460, ONIVA10G22090, ONIVA01G12810, ONIVA02G09610, ONIVA02G39810, ONIVA05G04300, ONIVA03G39750, ONIVA09G16600, ONIVA11G12500, ONIVA09G08920, ONIVA01G48430, ONIVA05G29760, ONIVA02G29610, ONIVA08G16540,
ONIVA05G03020, ONIVA03G36260, ONIVA02G31410, ONIVA04G26720, ONIVA03G08350, ONIVA06G15970, ONIVA02G23560, EPlONIG00000001932, ONIVA04G05040, ONIVA05G27130, ONIVA06G23910, ONIVA02G34340, ONIVA09G19820, ONIVA01G34770, ONIVA11G12880, ONIVA03G10510, ONIVA09G15840, ONIVA01G22190, ONIVA05G01320, ONIVA05G20800, ONIVA12G13340, ONIVA06G09220, ONIVA04G26960, ONIVA03G04720, ONIVA04G19370,
ONIVA01G00700, ONIVA09G17810, ONIVA04G18650, ONIVA07G06430, ONIVA10G15670, ONIVA07G10060, ONIVA01G52180, ONIVA12G00790, ONIVA05G15090, ONIVA01G10080, ONIVA03G22540, ONIVA10G21270, ONIVA08G13890, ONIVA06G07500, ONIVA10G01650, ONIVA03G18830, ONIVA05G24240, ONIVA02G02470, ONIVA01G30930, ONIVA01G00490, ONIVA08G17280, ONIVA09G16790, ONIVA09G14470, ONIVA06G17100, ONIVA03G39980,
ONIVA08G23740, ONIVA06G29590, ONIVA01G24920, ONIVA03G01860, ONIVA06G01720, ONIVA03G34940, ONIVA01G46320, ONIVA08G19820, ONIVA06G22610, ONIVA03G37400, ONIVA07G03600, ONIVA01G26580, ONIVA01G32790, ONIVA10G18060, ONIVA07G24950, ONIVA06G31320, ONIVA06G03890, ONIVA09G20190, ONIVA11G01620, ONIVA07G23400, ONIVA01G01770, ONIVA12G02720, ONIVA06G08600, ONIVA03G32100, ONIVA12G01820,
ONIVA01G30180, ONIVA03G02700, ONIVA12G07010, ONIVA03G25960, ONIVA02G07490, ONIVA08G22920, ONIVA05G16700, ONIVA12G03480, ONIVA06G16160, ONIVA04G26680, ONIVA08G09950, ONIVA11G03050, ONIVA07G16280, ONIVA12G15000, ONIVA10G15590, ONIVA12G00150, ONIVA12G17630, ONIVA01G10540, ONIVA03G38410, ONIVA02G35980, ONIVA02G01010, ONIVA01G01940, ONIVA10G19660, ONIVA10G12580, ONIVA09G08340,
ONIVA08G12190, ONIVA07G25230, ONIVA10G17990, ONIVA04G04230, ONIVA01G27230, ONIVA02G19360, ONIVA02G07360, ONIVA01G50730, ONIVA01G21770, ONIVA07G07770, ONIVA07G01400, ONIVA05G03500, ONIVA10G17830, ONIVA01G50130, ONIVA03G01310, ONIVA01G34860, ONIVA09G09470, ONIVA09G03080, ONIVA01G37830, ONIVA12G11250, ONIVA02G07980, ONIVA11G16220, ONIVA11G18800, ONIVA03G15590, ONIVA04G20220,
ONIVA05G25100, ONIVA05G06050, ONIVA05G29550, ONIVA04G24960, ONIVA07G17690, ONIVA05G17610, ONIVA06G27550, ONIVA04G14740, ONIVA05G01330, ONIVA01G29540, ONIVA10G07090, ONIVA11G21180, ONIVA09G14930, ONIVA03G33030, ONIVA07G17920, ONIVA01G12410, ONIVA05G17340, ONIVA02G01470, ONIVA07G20040, ONIVA04G13960, ONIVA08G24240, ONIVA01G37360, ONIVA11G08020, ONIVA07G26810, ONIVA06G24330,
ONIVA03G36120, ONIVA02G27100, ONIVA06G20420, ONIVA02G05500, ONIVA01G22740, ONIVA11G12950, ONIVA06G05020, ONIVA09G07010, ONIVA07G05320, ONIVA02G09660, ONIVA03G00730, ONIVA02G24340, ONIVA01G11560, ONIVA08G17250, ONIVA09G11860, ONIVA07G21370, ONIVA12G18170, ONIVA01G20010, ONIVA05G29330, ONIVA06G10820, ONIVA03G35700, ONIVA01G00890, ONIVA01G27610, ONIVA10G21190, ONIVA04G08660,
ONIVA09G15980, ONIVA01G21910, ONIVA12G16890, ONIVA06G24200, ONIVA11G17300, ONIVA03G17980, ONIVA03G27730, ONIVA04G09090, ONIVA03G43140, ONIVA04G00400, ONIVA10G19260, ONIVA07G10440, ONIVA11G05800, ONIVA01G25390, ONIVA01G20930, ONIVA09G12390, ONIVA08G25280, ONIVA01G12060, ONIVA01G23260, ONIVA07G09290, ONIVA03G42830, ONIVA05G11290, ONIVA05G29240, ONIVA01G41620, ONIVA10G01380,
ONIVA07G05350, ONIVA01G03980, ONIVA01G46170, ONIVA03G36520, ONIVA06G01800, ONIVA05G21390, ONIVA06G27250, ONIVA11G08640, ONIVA08G19770, ONIVA02G15210, ONIVA04G26550, ONIVA03G35500, ONIVA05G09560, ONIVA01G41400, ONIVA11G07780, ONIVA08G15610, ONIVA01G18090, ONIVA05G13970, ONIVA03G13310, ONIVA12G12770, ONIVA06G24090, ONIVA01G03330, ONIVA03G20890, ONIVA06G07980, ONIVA07G11500,
ONIVA02G09260, ONIVA02G15980, ONIVA03G16040, ONIVA08G15530, ONIVA07G22570, ONIVA05G21530, ONIVA11G10990, ONIVA03G12460, ONIVA11G01690, ONIVA02G02120, ONIVA07G02670, ONIVA04G21520, ONIVA05G00610, ONIVA05G24920, ONIVA01G20360, ONIVA01G03370, ONIVA11G01040, EPlONIG00000001016, ONIVA02G11930, ONIVA02G29220, ONIVA03G30230, ONIVA02G33810, ONIVA02G40990, ONIVA07G05390, ONIVA06G19910,
ONIVA03G07210, ONIVA01G19350, ONIVA01G42770, ONIVA03G01060, ONIVA01G27810, ONIVA02G27530, ONIVA02G10360, ONIVA01G21580, ONIVA08G24180, ONIVA07G10320, ONIVA03G41000, ONIVA03G27110, ONIVA09G05620, ONIVA12G14800, ONIVA08G16550, ONIVA10G03670, ONIVA03G03710, ONIVA07G00760, EPlONIG00000000342, ONIVA07G10020, ONIVA08G23200, ONIVA02G06390, ONIVA03G03500, ONIVA01G51720, ONIVA03G31280,
ONIVA10G14870, ONIVA06G11090, ONIVA12G02830, ONIVA03G20670, ONIVA01G21810, ONIVA02G15080, ONIVA06G24820, ONIVA01G29380, ONIVA08G04910, ONIVA04G17160, ONIVA09G16540, ONIVA09G19060, ONIVA02G39700, ONIVA06G05610, ONIVA08G01510, ONIVA01G26230, ONIVA09G11290, ONIVA12G07070, ONIVA03G43760, ONIVA09G10140, ONIVA10G10920, ONIVA03G17020, ONIVA12G16870, ONIVA03G12330, ONIVA09G03150,
ONIVA06G15980, ONIVA10G01920, ONIVA01G21940, ONIVA12G14640, ONIVA05G04030, ONIVA01G31500, ONIVA07G17170, ONIVA05G05860, ONIVA01G12430, ONIVA06G20940, ONIVA07G20660, ONIVA07G23230, ONIVA05G01300, ONIVA08G14120, ONIVA05G20990, ONIVA03G38380, ONIVA07G19260, ONIVA09G00160, ONIVA08G04110, ONIVA08G10050, ONIVA08G21290, ONIVA02G33550, ONIVA03G32160, ONIVA01G04620, ONIVA01G13930,
ONIVA01G10430, ONIVA05G00650, ONIVA05G23670, ONIVA04G17830, ONIVA04G18950, ONIVA03G12360, ONIVA06G28510, ONIVA08G19270, ONIVA02G28240, ONIVA07G26990, ONIVA02G24290, ONIVA06G29990, ONIVA07G04320, ONIVA04G06330, ONIVA11G10610, ONIVA10G06060, ONIVA10G06800, ONIVA08G17570, ONIVA11G22740, ONIVA05G08560, ONIVA01G12220, ONIVA07G11520, ONIVA09G02220, ONIVA06G31540, ONIVA10G18740,
ONIVA03G26440, ONIVA03G20760, ONIVA04G10260, ONIVA03G17950, ONIVA09G00700, ONIVA02G33500, ONIVA08G10250, ONIVA06G26450, ONIVA06G30040, ONIVA10G21360, ONIVA01G27840, ONIVA02G14400, ONIVA09G15950, ONIVA12G16460, ONIVA04G24360, ONIVA10G10560, ONIVA05G14260, ONIVA01G00910, ONIVA08G16400, ONIVA10G06390, ONIVA06G14400, ONIVA02G09170, ONIVA01G42800, ONIVA02G29140, ONIVA12G12310,
ONIVA02G09090, ONIVA02G05900, ONIVA12G17440, ONIVA10G10840, ONIVA11G10860, ONIVA03G37120, ONIVA02G09510, ONIVA08G18460, ONIVA04G25270, ONIVA09G14080, ONIVA06G00230, ONIVA11G06560, ONIVA06G07780, ONIVA09G11640, ONIVA11G17270, ONIVA01G43270, ONIVA04G04580, ONIVA01G48900, ONIVA03G41890, ONIVA04G19110, ONIVA06G04580, ONIVA09G05870, ONIVA02G14880, ONIVA10G06730, ONIVA07G14030,
ONIVA02G07690, ONIVA06G24470, ONIVA12G11970, ONIVA05G11900, ONIVA02G01190, ONIVA04G03900, ONIVA01G38500, ONIVA11G13140, ONIVA06G04230, ONIVA09G20280, ONIVA09G03990, ONIVA01G22620, ONIVA10G15190, ONIVA03G09440, ONIVA01G27570, ONIVA05G03350, ONIVA06G29420, ONIVA09G04030, ONIVA06G07010, ONIVA08G05520, ONIVA05G04740, ONIVA10G10330, ONIVA02G17260, ONIVA02G11980, ONIVA04G12020,
ONIVA09G15010, ONIVA11G20030, ONIVA03G37510, ONIVA01G33330, ONIVA08G15440, ONIVA12G17370, ONIVA05G06910, ONIVA08G17100, ONIVA05G21660, EPlONIG00000001177, ONIVA10G00290, ONIVA12G05680, ONIVA01G46930, ONIVA09G06470, ONIVA11G19630, ONIVA01G42360, ONIVA03G25800, ONIVA12G01550, ONIVA07G11160, ONIVA01G25040, ONIVA08G04610, ONIVA08G17730, ONIVA07G08950, ONIVA01G51520, ONIVA06G26610,
ONIVA11G18600, ONIVA02G07240, ONIVA08G21030, ONIVA01G00810, ONIVA09G00280, ONIVA10G00580, ONIVA02G41260, ONIVA01G07550, ONIVA05G08040, ONIVA02G06660, ONIVA04G17900, ONIVA03G41720, ONIVA11G19130, ONIVA06G23390, ONIVA05G11810, ONIVA11G16690, ONIVA07G00740, ONIVA09G05390, ONIVA11G19710, ONIVA08G19930, ONIVA09G15560, ONIVA05G23680, ONIVA06G29220, ONIVA05G18890, ONIVA03G19920,
ONIVA03G40890, ONIVA04G23310, ONIVA07G04810, ONIVA07G27040, ONIVA08G16530, ONIVA04G11630, ONIVA06G22840, ONIVA01G03850, ONIVA09G03130, ONIVA03G32110, ONIVA06G19390, ONIVA02G25630, ONIVA04G10880, ONIVA06G13560, ONIVA02G05240, ONIVA12G00940, ONIVA02G02880, ONIVA11G02770, ONIVA10G19010, ONIVA03G26940, ONIVA04G21670, ONIVA06G15520, ONIVA08G23940, ONIVA03G31690, ONIVA05G08690,
ONIVA08G15700, ONIVA03G28620, ONIVA03G31570, ONIVA04G19450, ONIVA03G18260, ONIVA11G08350, ONIVA02G27310, ONIVA08G17580, ONIVA06G16710, ONIVA08G25150, ONIVA11G22590, ONIVA07G14480, ONIVA04G14140, ONIVA09G17320, ONIVA02G14130, ONIVA12G04390, ONIVA05G25560, ONIVA12G01490, ONIVA09G12360, ONIVA06G03690, ONIVA11G23020, ONIVA02G15200, ONIVA04G17780, ONIVA02G18820, ONIVA11G16590,
ONIVA02G10390, ONIVA08G12500, ONIVA05G16030, ONIVA08G07970, ONIVA11G04780, ONIVA05G29740, ONIVA02G08240, ONIVA09G18470, ONIVA12G14860, ONIVA06G21310, ONIVA06G08950, ONIVA01G11740, ONIVA08G23760, ONIVA02G03430, ONIVA01G30050, ONIVA01G07270, ONIVA08G17830, ONIVA05G23330, ONIVA05G28160, ONIVA02G34050, ONIVA01G39720, ONIVA01G40470, ONIVA02G00270, ONIVA05G18140, ONIVA05G01790,
ONIVA02G11730, ONIVA01G29020, ONIVA01G31490, ONIVA04G10200, ONIVA08G15930, ONIVA10G07120, ONIVA06G26010, ONIVA07G04190, ONIVA03G25900, ONIVA03G41420, ONIVA07G20770, ONIVA10G07540, ONIVA01G34080, ONIVA07G12120, ONIVA02G38600, ONIVA09G04940, ONIVA11G02200, ONIVA01G12400, ONIVA02G18870, ONIVA12G04340, ONIVA05G05190, ONIVA02G35580, ONIVA06G08990, ONIVA03G04770, ONIVA11G04090,
ONIVA10G21850, ONIVA08G11930, ONIVA02G18640, ONIVA02G40630, ONIVA12G15850, ONIVA01G06670, ONIVA05G01990, ONIVA08G10740, ONIVA06G15460, ONIVA03G41180, ONIVA04G30000, ONIVA01G06760, ONIVA06G11720, ONIVA08G17440, ONIVA11G12430, ONIVA02G37510, ONIVA03G07720, ONIVA07G13310, ONIVA10G12110, ONIVA04G09920, ONIVA01G20530, ONIVA02G38070, ONIVA03G33080, ONIVA10G19890, ONIVA03G31880,
ONIVA05G16660, ONIVA11G23210, ONIVA03G13360, ONIVA07G26110, ONIVA02G28650, ONIVA07G00590, ONIVA05G11190, ONIVA02G17790, ONIVA06G28360, ONIVA10G12950, ONIVA11G19670, ONIVA10G09110, ONIVA01G45510, ONIVA06G01580, ONIVA10G16900, ONIVA01G22850, ONIVA06G23190, ONIVA03G18060, ONIVA01G24940, ONIVA09G17980, ONIVA08G23170, ONIVA06G03120, ONIVA10G12030, EPlONIG00000001117, ONIVA04G09500,
ONIVA01G50280, ONIVA10G00130, ONIVA08G25180, ONIVA01G39320, ONIVA03G03160, ONIVA06G08650, ONIVA04G28370, ONIVA07G13570, ONIVA01G48670, ONIVA07G25020, ONIVA09G15460, ONIVA10G05980, ONIVA02G21530, ONIVA01G38030, ONIVA02G08070, ONIVA06G12450, ONIVA07G26770, ONIVA01G03250, ONIVA12G11940, ONIVA02G28460, ONIVA09G12480, ONIVA04G05380, ONIVA07G12340, ONIVA02G14010, ONIVA01G37770,
ONIVA03G24340, ONIVA01G11280, ONIVA12G17150, ONIVA01G39970, ONIVA02G31210, ONIVA05G06170, ONIVA06G07750, ONIVA07G20450, ONIVA09G02130, ONIVA04G24250, ONIVA08G20210, ONIVA09G19280, ONIVA04G14580, ONIVA12G08800, ONIVA01G19800, ONIVA07G24350, ONIVA12G01960, ONIVA02G06860, ONIVA11G18790, ONIVA04G01610, ONIVA02G30100, ONIVA04G21690, ONIVA08G13540, ONIVA03G34020, ONIVA06G15250,
ONIVA03G37040, ONIVA01G50560, ONIVA09G07890, ONIVA02G00330, ONIVA01G20830, ONIVA02G10440, ONIVA07G17370, ONIVA12G08260, ONIVA09G17620, ONIVA04G23830, ONIVA06G17610, ONIVA11G05890, ONIVA12G11990, ONIVA07G00280, ONIVA04G02440, EPlONIG00000001349, ONIVA10G12550, ONIVA09G13260, ONIVA01G47250, ONIVA01G25350, ONIVA02G30530, ONIVA04G28030, ONIVA12G14220, ONIVA01G28680, ONIVA10G15490,
ONIVA02G39420, ONIVA05G03440, ONIVA02G12400, ONIVA02G25420, ONIVA03G06980, ONIVA01G27310, ONIVA02G23720, ONIVA04G06770, ONIVA06G28540, ONIVA07G15850, ONIVA03G37750, ONIVA11G05650, ONIVA08G06170, ONIVA03G35550, ONIVA09G18230, ONIVA08G20910, ONIVA02G00070, ONIVA11G17110, ONIVA03G01170, ONIVA05G04980, ONIVA08G12660, ONIVA09G12710, ONIVA11G04200, ONIVA02G24970, ONIVA06G21920
